A KEGG organism pathway
Organism: Yersinia rohdei (Prokaryotes > Bacteria > Enterobacteria > Yersinia)
The steps and any description are KEGG's general ones. This genome's genes are matched to them by orthology.

## Reaction sequence 1
1) Acetyl-CoA <=> Acetyl phosphate. Acetyl-CoA + Orthophosphate <=> CoA + Acetyl phosphate (R00230, EC 2.3.1.8). Catalysed by phosphate acetyltransferase: pta (CH64_1213).
2) Acetyl phosphate <=> Acetate. ATP + Acetate <=> ADP + Acetyl phosphate (R00315, EC 2.7.2.1). Catalysed by acetate kinase: ackA (CH64_1212).

## Reaction sequence 2 (genes listed for only part of it)
1) Acetyl-CoA => Pyruvate. 2 Reduced ferredoxin + Acetyl-CoA + CO2 + 2 H+ <=> 2 Oxidized ferredoxin + Pyruvate + CoA (R01196, EC 1.2.7.1). Catalysed by pyruvate-ferredoxin/flavodoxin oxidoreductase: nifJ (CH64_646). Alternatively: Pyruvate + CoA + Oxidized flavodoxin <=> Acetyl-CoA + CO2 + Reduced flavodoxin (R10866, EC 1.2.8.1). Catalysed by pyruvate-ferredoxin/flavodoxin oxidoreductase: nifJ.
2) Pyruvate => Phosphoenolpyruvate. ATP + Pyruvate + H2O <=> AMP + Phosphoenolpyruvate + Orthophosphate (R00199, EC 2.7.9.2). Catalysed by pyruvate, water dikinase: ppsA (CH64_723).
3) Phosphoenolpyruvate => Oxaloacetate. Orthophosphate + Oxaloacetate <=> H2O + Phosphoenolpyruvate + CO2 (R00345, EC 4.1.1.31). Catalysed by phosphoenolpyruvate carboxylase: CH64_2704.
4) Oxaloacetate => (S)-Malate. (S)-Malate + NAD+ <=> Oxaloacetate + NADH + H+ (R00342, EC 1.1.1.37). Catalysed by malate dehydrogenase: mdh (CH64_3042).
5) (S)-Malate <=> Fumarate. (S)-Malate <=> Fumarate + H2O (R01082, EC 4.2.1.2). Catalysed by fumarate hydratase, class I: CH64_1333, CH64_3426; fumarate hydratase, class II: fumC (CH64_2958), fumC (CH64_561).
6) Fumarate <=> Succinate. Quinone + Succinate <=> Hydroquinone + Fumarate (R02164, EC 1.3.5.1). Catalysed by succinate dehydrogenase flavoprotein subunit: sdhA (CH64_3784); succinate dehydrogenase iron-sulfur subunit: sdhB (CH64_3785); succinate dehydrogenase cytochrome b subunit: sdhC (CH64_3782); succinate dehydrogenase membrane anchor subunit: sdhD (CH64_3783); succinate dehydrogenase flavoprotein subunit: frdA (CH64_2991); succinate dehydrogenase iron-sulfur subunit: frdB (CH64_2990); succinate dehydrogenase subunit C: frdC (CH64_2989); succinate dehydrogenase subunit D: frdD (CH64_2988).
7) Succinate => Succinyl-CoA. ATP + Succinate + CoA <=> ADP + Orthophosphate + Succinyl-CoA (R00405, EC 6.2.1.5). Catalysed by succinyl-CoA synthetase alpha subunit: sucD (CH64_3789); succinyl-CoA synthetase beta subunit: sucC (CH64_3788).
8) Succinyl-CoA => 2-Oxoglutarate. Reaction R01197. No gene is listed for this step.
9) 2-Oxoglutarate => Isocitrate. Isocitrate + NADP+ <=> 2-Oxoglutarate + CO2 + NADPH + H+ (R00267, EC 1.1.1.42). Catalysed by isocitrate dehydrogenase: icd (CH64_898).
10) Isocitrate => cis-Aconitate. Isocitrate <=> cis-Aconitate + H2O (R01900, EC 4.2.1.3). Catalysed by aconitate hydratase: acnA (CH64_515); aconitate hydratase 2 / 2-methylisocitrate dehydratase: acnB (CH64_3320).
11) cis-Aconitate => Citrate. Citrate <=> cis-Aconitate + H2O (R01325, EC 4.2.1.3). Catalysed by aconitate hydratase: acnA; aconitate hydratase 2 / 2-methylisocitrate dehydratase: acnB.
12) Citrate => (3S)-Citryl-CoA. Reaction R01322. No gene is listed for this step.
13) (3S)-Citryl-CoA => Oxaloacetate + Acetyl-CoA. Reaction R00354. No gene is listed for this step.

## Further reactions
Acetyl-CoA => Malonyl-CoA. ATP + Acetyl-CoA + HCO3- <=> ADP + Orthophosphate + Malonyl-CoA (R00742, EC 6.4.1.2). Catalysed by acetyl-CoA carboxylase, biotin carboxylase subunit: accC (CH64_2241); acetyl-CoA carboxylase carboxyl transferase subunit alpha: accA (CH64_1657); acetyl-CoA carboxylase carboxyl transferase subunit beta: accD (CH64_1231); acetyl-CoA carboxylase biotin carboxyl carrier protein: accB (CH64_2240).
(R)-Methylmalonyl-CoA <=> Succinyl-CoA (R00833, EC 5.4.99.2). Catalysed by methylmalonyl-CoA mutase: CH64_765.
CO2 => Formate. CO2 + Hydrogen <=> Formate (R12754, EC 1.17.98.5). Catalysed by formate dehydrogenase (hydrogenase) / hydrogen-dependent carbon dioxide reductase: CH64_16.
Formate + Tetrahydrofolate => 10-Formyltetrahydrofolate. Tetrahydrofolate + Formate + ATP <=> ADP + Orthophosphate + 10-Formyltetrahydrofolate (R00943, EC 6.3.4.3). Catalysed by formate--tetrahydrofolate ligase: CH64_542.
10-Formyltetrahydrofolate => 5,10-Methenyltetrahydrofolate. 5,10-Methenyltetrahydrofolate + H2O <=> 10-Formyltetrahydrofolate + H+ (R01655, EC 3.5.4.9). Catalysed by methylenetetrahydrofolate dehydrogenase (NADP+) / methenyltetrahydrofolate cyclohydrolase: folD (CH64_3649).
5,10-Methenyltetrahydrofolate => 5,10-Methylenetetrahydrofolate. 5,10-Methylenetetrahydrofolate + NADP+ <=> 5,10-Methenyltetrahydrofolate + NADPH (R01220, EC 1.5.1.5). Catalysed by methylenetetrahydrofolate dehydrogenase (NADP+) / methenyltetrahydrofolate cyclohydrolase: folD.
5,10-Methylenetetrahydrofolate => 5-Methyltetrahydrofolate. 5-Methyltetrahydrofolate + NAD+ <=> 5,10-Methylenetetrahydrofolate + NADH + H+ (R07168, EC 1.5.1.54). Catalysed by methylenetetrahydrofolate reductase (NADH): metF (CH64_2702).
Acetate => Acetyl-CoA. ATP + Acetate + CoA <=> AMP + Diphosphate + Acetyl-CoA (R00235, EC 6.2.1.1). Catalysed by acetyl-CoA synthetase: acs (CH64_2908).

The pathway described above: Carbon fixation pathways in prokaryotes - Yersinia rohdei
KEGG pathway yro00720
Class: Metabolism > Energy metabolism

Carbon fixation is an important pathway for autotrophs living in various environments. Plants and cyanobacteria fix CO2 as organic compounds using solar energy mainly by the reductive pentose phosphate cycle (also called Calvin cycle, Calvin-Benson cycle, or Calvin-Benson-Bassham cycle). There are, at least, five additional carbon fixation pathways known to exist in autotrophic bacteria and archaea, which differ in reducing compounds, energy source, and oxygen sensitivity of enzymes. (i) The reductive citric acid cycle (Arnon-Buchanan cycle) is found in microaerophiles and anaerobes, such as green sulfur bacteria. In one complete turn of this cycle, four molecules of CO2 are fixed by the enzymes that are sensitive to oxygen, resulting in the production of one molecule of oxaloacetate, which is itself an intermediate of the cycle. (ii) The reductive acetyl-CoA pathway (Wood-Ljungdahl pathway) is found in strictly anaerobic bacteria and archaea (Proteobacteria, Planctomycetes, Spirochaetes, and Euryarchaeota), some of which are methane-forming. A bifunctional enzyme, carbon monoxide dehydrogenase/acetyl-CoA synthase, catalyzes the reactions from CO2 to CO and from CO2 to a methyl group, and then to generate acetyl-CoA. (iii) The 3-hydroxypropionate bicycle is found in some green non-sulphur bacteria of the family Chloroflexaceae. In one complete turn of this bicycle, three molecules of bicarbonate are converted into one molecule of pyruvate. In addition, this bicycle provides the secondary benefit of useful intermediates for biosynthesis: acetyl-CoA, glyoxylate, and succinyl-CoA. (iv) The hydroxypropionate-hydroxybutyrate cycle is found in aerobic Crenarchaeota, Acidianus, Metallosphaera, and Sulfolobales. Some of the intermediates and the carboxylation reactions are the same as in the 3-hydroxypropionate bicycle. One complete turn of this cycle generates two molecules of acetyl-CoA, one of which is reutilized in the the cycle and the other is removed for cell material biosynthesis. (v) The dicarboxylate-hydroxybutyrate cycle was named after its intermediates: succinate (a kind of dicarboxylate) and hydroxybutyrate. This cycle has been found only in Ignicoccus hospitals, a strictly anaerobic hyperthermophilic archaea. Recent genome study suggests that this cycle may exist in Desulfurococcales (to which Ignicoccus belongs) and Thermoproteales (a taxon close to the origin of archaea). The first half of the cycle, from acetyl-CoA to succinate-CoA, corresponds to the reductive citric acid cycle and the latter half of the cycle, from succinate-CoA to two molecules of acetyl-CoA, corresponds to the hydroxypropionate-hydroxybutyrate cycle.

## Modules complete in this genome
Phosphate acetyltransferase-acetate kinase pathway, acetyl-CoA => acetate (M00579)
